Organism: Selaginella moellendorffii
Source: MapMan bin assignment (PLAZA 5.0)

Regulatory protein (1):
SMO351G0170

MapMan bin: Cell cycle organisation > mitosis and meiosis > sister chromatid separation > meiosis II spindle orientation
Identifier: 13.3.4.6
Parent bin: Cell cycle organisation > mitosis and meiosis > sister chromatid separation
Child terms with annotated genes: Cell cycle organisation > mitosis and meiosis > sister chromatid separation > meiosis II spindle orientation > regulatory protein (PS1) (1)
